Organism: Tarenaya hassleriana
Source: MapMan bin assignment (PLAZA 5.0)

Genes assigned to this bin (1):
- THA.LOC104812181

MapMan bin: Vesicle trafficking > Golgi-ER retrograde trafficking > vesicle tethering > COG tethering complex > component COG3
Identifier: 22.2.3.1.3
Parent bin: Vesicle trafficking > Golgi-ER retrograde trafficking > vesicle tethering > COG tethering complex
